Pathway: Mitophagy - yeast - Kluyveromyces marxianus
KEGG pathway kmx04139
Organism: Kluyveromyces marxianus (Eukaryotes > Fungi > Ascomycetes > Saccharomycetes)
Genes are placed on KEGG's reference pathway by orthology. The organism may not use every step.
Class: Cellular Processes > Transport and catabolism

[Interactions and regulation (reference wiring, genes placed by orthology)]
  Sirolimus (JAN/USAN/INN) is linked to TOR2 (relation type not given).
  TOR2 activates the complex of SMD3 + SIN3 + KLMA_40204 [UME6].
  The complex of SMD3 + SIN3 + KLMA_40204 [UME6] induces expression of ATG32.
  KLMA_50408 [WSC]/KLMA_80280 [WSC] indirectly activates PKC1.
  PKC1 activates BCK1 by phosphorylation.
  BCK1 activates MKK1 by phosphorylation.
  MKK1 activates SLT2 by phosphorylation.
  SLT2 indirectly activates ATG32.
  SLN1 indirectly inhibits SSK1.
  SSK1 indirectly activates PBS2.
  PBS2 activates HOG1 by phosphorylation.
  HOG1 indirectly activates CKA1 group (CKA1, CKA2, CKB2, CKB1).
  CKA1 group activates ATG32 by phosphorylation.
  YME1 activates ATG32.
  ATG32 activates ATG8.
  FIS1 activates DNM1.
  DNM1 activates ATG11.
  The complex of MDM10 + MDM12 + MMM1 activates DNM1.

[Genes]
  MDM12 (KLMA_10265): mitochondrial distribution and morphology protein 12 [K17765]
  SIN3 (KLMA_10272): transcriptional regulatory protein SIN3 [K11644]
  CKB2 (KLMA_10694): casein kinase II subunit beta' [K03115]
  DNM1 (KLMA_20110): dynamin-related protein DNM1 [K17065; EC 3.6.5.5]
  MDM10 (KLMA_20348): protein of unknown function DUF3722 [K17774]
  PTC6 (KLMA_20396): uncharacterized protein [K19708; EC 3.1.3.16, 3.1.3.43]
  UBP3 (KLMA_20429): ubiquitin carboxyl-terminal hydrolase 3 [K11841; EC 3.4.19.12]
  CKA1 (KLMA_20525): casein kinase II subunit alpha [K03097; EC 2.7.11.1]
  MKK1 (KLMA_20786): MAP kinase kinase MKK2/SSP33 [K08294; EC 2.7.12.2]
  TOR2 (KLMA_30046): serine/threonine-protein kinase TOR2 [K07203; EC 2.7.11.1]
  BCK1 (KLMA_30160): serine/threonine-protein kinase BCK1/SLK1/SSP31 [K11229; EC 2.7.11.25]
  MMM1 (KLMA_30231): maintenance of mitochondrial morphology protein 1 [K17764]
  CKA2 (KLMA_30262): casein kinase II subunit alpha' [K03097; EC 2.7.11.1]
  ATG1 (KLMA_30321): serine/threonine-protein kinase ATG1 [K08269; EC 2.7.11.1]
  KLMA_30630: conserved hypothetical membrane protein [K19717]
  ATG32 (KLMA_30710): protein ECM37 [K17984]
  SLN1 (KLMA_30711): osmosensing histidine protein kinase SLN1 [K11231; EC 2.7.13.3]
  BRE5 (KLMA_40014): UBP3-associated protein BRE5 [K19718]
  HOG1 (KLMA_40175): mitogen-activated protein kinase HOG1 [K04441; EC 2.7.11.24]
  KLMA_40204: transcriptional regulatory protein UME6 [K09243]
  MIP1 (KLMA_50110): DNA polymerase gamma [K02332; EC 2.7.7.7]
  MSS4 (KLMA_50129): probable phosphatidylinositol-4-phosphate 5-kinase MSS4 [K00889; EC 2.7.1.68]
  CKB1 (KLMA_50146): casein kinase II subunit beta [K03115]
  KLMA_50408: protein SLG1 [K11244]
  SMD3 (KLMA_50523): small nuclear ribonucleoprotein Sm D3 [K11088]
  PBS2 (KLMA_60035): serine/threonine-protein kinase ste20 [K11227; EC 2.7.12.2]
  PKC1 (KLMA_70130): protein kinase C-like 1 [K02677; EC 2.7.11.13]
  YME1 (KLMA_70142): protein YME1 [K08955; EC 3.4.24.-]
  FIS1 (KLMA_70171): mitochondria fission 1 protein [K17969]
  YLH47 (KLMA_70302): LETM1 domain-containing protein YLH47 [K17800]
  MDM38 (KLMA_70318): mitochondrial distribution and morphology protein 38 [K17800]
  SLT2 (KLMA_70325): mitogen-activated protein kinase SLT2/MPK1 [K04464; EC 2.7.11.24]
  ATG11 (KLMA_70337): autophagy-related protein 11 [K08330]
  SSK1 (KLMA_80078): uncharacterized protein [K11233]
  KLMA_80140: ATP synthase assembly factor FMC1 [K18191]
  KLMA_80280: cell wall integrity and stress response component 2 [K11244]
  ATG8 (KLMA_80372): autophagy-related protein 8 [K08341]
